Methionine biosynthesis in Galbibacter BG1

Genome GCF_013391805.1 (Bacteroidota); 8 of 10 orthologous groups present.

- ThrA, Homoserine dehydrogenase (COG0460; EC 1.1.1.3): HX109_RS00040 (WP_178949183.1, 815 aa), HX109_RS09395 (WP_178951386.1, 1131 aa)
- MetC, Cystathionine gamma-synthase (COG0626; EC 2.5.1.48): HX109_RS07175 (WP_178950627.1, 384 aa), HX109_RS09400 (WP_178951387.1, 388 aa), HX109_RS13310 (WP_178952775.1, 400 aa), HX109_RS15555 (WP_178953694.1, 389 aa)
- MET2, Homoserine O-acetyltransferase (COG2021; EC 2.3.1.31): HX109_RS09395 (WP_178951386.1, 1131 aa)
- MET17, O-acetylhomoserine sulfhydrylase (COG2873; EC 2.5.1.49): HX109_RS09390 (WP_178951385.1, 426 aa)
- MetE, Methionine synthase II (cobalamin-independent) (COG0620; EC 2.1.1.14): HX109_RS10345 (WP_178951696.1, 773 aa)
- MetH1, Methionine synthase I (cobalamin-dependent), methyltransferase domain (COG0646; EC 2.1.1.13): HX109_RS09435 (WP_178951393.1, 335 aa)
- MetH2, Methionine synthase I, cobalamin-binding domain (COG1410; EC 2.1.1.13): HX109_RS09440 (WP_178951394.1, 908 aa)
- MetK, S-adenosylmethionine synthetase (COG0192; EC 2.5.1.6): HX109_RS09385 (WP_178951384.1, 418 aa)
Not found in this genome: MetA (COG1897), MetK2 (COG1812)
